Chloroalkane and chloroalkene degradation - Escherichia fergusonii
KEGG pathway efe00625
Organism: Escherichia fergusonii (Prokaryotes > Bacteria > Enterobacteria > Escherichia)
Projected from a reference pathway through KEGG orthologs, so not all of it need apply to this organism.
Class: Metabolism > Xenobiotics biodegradation and metabolism

## Reactions
trans-3-Chloro-2-propene-1-ol => trans-3-Chloroallyl aldehyde. trans-3-Chloro-2-propene-1-ol + NAD+ <=> trans-3-Chloroallyl aldehyde + NADH + H+ (R05233, EC 1.1.1.1). Catalysed by alcohol dehydrogenase: EFER_3870; S-(hydroxymethyl)glutathione dehydrogenase / alcohol dehydrogenase: frmA (EFER_1582); acetaldehyde dehydrogenase / alcohol dehydrogenase: adhE (EFER_1714); alcohol dehydrogenase, propanol-preferring: adhP (EFER_1495); alcohol dehydrogenase: yiaY (EFER_3583).
cis-3-Chloro-2-propene-1-ol => cis-3-Chloroallyl aldehyde. cis-3-Chloro-2-propene-1-ol + NAD+ <=> cis-3-Chloroallyl aldehyde + NADH + H+ (R05234, EC 1.1.1.1). Catalysed by alcohol dehydrogenase: EFER_3870; S-(hydroxymethyl)glutathione dehydrogenase / alcohol dehydrogenase: frmA; acetaldehyde dehydrogenase / alcohol dehydrogenase: adhE; alcohol dehydrogenase, propanol-preferring: adhP; alcohol dehydrogenase: yiaY.
